CDP-diacylglycerol biosynthesis in Antrodiella citrinella

Class: Phospholipid metabolism. Proteins placed by automatic annotation (unreviewed entries).

Sub-pathway: CDP-diacylglycerol from sn-glycerol 3-phosphate
Step 3 of 3: phosphatidate cytidylyltransferase (EC 2.7.7.41). Genes: EUX98_g5443 (A0A4S4MSE3)
  a 1,2-diacyl-sn-glycero-3-phosphate + CTP + H(+) = a CDP-1,2-diacyl-sn-glycerol + diphosphate [RHEA:16229]

Not placed at a step:
Other members. Genes: EUX98_g2703 (A0A4S4N6M2)
